C5-Branched dibasic acid metabolism - Sulfurifustis variabilis
KEGG pathway sva00660
Organism: Sulfurifustis variabilis (Prokaryotes > Bacteria > other Gammaproteobacteria > Sulfurifustis)
The steps and any description are KEGG's general ones. This genome's genes are matched to them by orthology.
Class: Metabolism > Carbohydrate metabolism

[Isoleucine biosynthesis, pyruvate => 2-oxobutanoate (module M00535, partly present)]
1) Pyruvate => (R)-2-Methylmalate. Reaction R07399. No gene is listed for this step.
2) (R)-2-Methylmalate <=> 2-Methylmaleate. (R)-2-Methylmalate <=> 2-Methylmaleate + H2O (R03896, EC 4.2.1.35). Catalysed by 3-isopropylmalate/(R)-2-methylmalate dehydratase large subunit: SVA_1287; 3-isopropylmalate/(R)-2-methylmalate dehydratase small subunit: SVA_1288.
3) 2-Methylmaleate <=> D-erythro-3-Methylmalate. 2-Methylmaleate + H2O <=> D-erythro-3-Methylmalate (R03898, EC 4.2.1.35). Catalysed by 3-isopropylmalate/(R)-2-methylmalate dehydratase large subunit: SVA_1287; 3-isopropylmalate/(R)-2-methylmalate dehydratase small subunit: SVA_1288.
4) D-erythro-3-Methylmalate <=> 2-Oxobutanoate. 2-Oxobutanoate + CO2 + NADH + H+ <=> D-erythro-3-Methylmalate + NAD+ (R00994, EC 1.1.1.85). Catalysed by 3-isopropylmalate dehydrogenase: SVA_1289.

[Further reactions]
- Pyruvate => (S)-2-Acetolactate. (S)-2-Acetolactate + CO2 <=> 2 Pyruvate (R00226, EC 2.2.1.6). Catalysed by acetolactate synthase I/II/III large subunit: SVA_0733, SVA_2689; acetolactate synthase I/III small subunit: SVA_0734.
- Itaconate <=> Itaconyl-CoA. ATP + Itaconate + CoA <=> ADP + Orthophosphate + Itaconyl-CoA (R02404, EC 6.2.1.5). Catalysed by succinyl-CoA synthetase alpha subunit: SVA_2239; succinyl-CoA synthetase beta subunit: SVA_2240.
